A KEGG organism pathway
Organism: Helicobacter ailurogastricus (Prokaryotes > Bacteria > Campylobacterota > Helicobacter)
Projected from a reference pathway through KEGG orthologs, so not all of it need apply to this organism.

[Interactions and regulation (reference wiring, genes placed by orthology)]
- ASB7_01240 [mcp] group (ASB7_01240 [mcp], ASB7_03600 [mcp], ASB7_03670 [mcp], ASB7_05790 [mcp], ASB7_08760 [mcp], ASB7_09010 [mcp], ASB7_16750 [mcp], ASB7_10610 [mcp]) activates the complex of ASB7_03610 [cheW] + ASB7_03620 [cheA].
- ASB7_03620 [cheA] activates cheY and ASB7_03630 [cheV]/ASB7_08520 [cheV]/ASB7_11270 [cheV] by phosphorylation.
- cheY acts indirectly on the complex of ASB7_04010 [fliN]/ASB7_16510 [fliN] + fliM + fliG.
- The complex of ASB7_04010 [fliN]/ASB7_16510 [fliN] + fliM + fliG acts indirectly on the complex of motA + motB.
- ASB7_04010 [fliN]/ASB7_16510 [fliN] inhibits cheY by dephosphorylation.
- Dipeptide activates ASB7_13340 [dppA].

[Genes]
- ASB7_01240: chemotaxis protein [K03406]
- ASB7_03600: chemotaxis protein [K03406]
- ASB7_03670: methyl-accepting chemotaxis protein [K03406]
- ASB7_05790: chemotaxis protein [K03406]
- ASB7_08760: hypothetical protein [K03406]
- ASB7_09010: chemotaxis protein [K03406]
- ASB7_16750: chemotaxis protein [K03406]
- ASB7_10610: methyl-accepting chemotaxis protein [K03406]
- ASB7_13340: ABC transporter substrate-binding protein [K12368]
- ASB7_03620: chemotaxis protein A [K03407; EC 2.7.13.3]
- ASB7_03610: chemotaxis protein CheW [K03408]
- cheY (ASB7_13900): chemotaxis protein CheY [K03413]
- ASB7_03630: fused signal transduction protein/response regulator [K03415]
- ASB7_08520: chemotaxis protein CheV [K03415]
- ASB7_11270: chemotaxis protein CheV [K03415]
- fliG (ASB7_03280): flagellar motor switch protein FliG [K02410]
- fliM (ASB7_16520): flagellar motor switch protein FliM [K02416]
- ASB7_04010: flagellar motor switch protein FliN [K02417]
- ASB7_16510: hypothetical protein [K02417]
- motA (ASB7_03700): motility protein A [K02556]
- motB (ASB7_03710): motility protein B [K02557]

This pathway is Bacterial chemotaxis - Helicobacter ailurogastricus.
KEGG pathway hail02030
Class: Cellular Processes > Cell motility

Chemotaxis is the process by which cells sense chemical gradients in their environment and then move towards more favorable conditions. In chemotaxis, events at the receptors control autophosphorylation of the CheA histidine kinase, and the phosphohistidine is the substrate for the response regulator CheY, which catalyzes the transfer of the phosphoryl group to a conserved aspartate. The resulting CheY-P can interact with the switch mechanism in the motor. This interaction causes a change in behavior, such as in direction or speed of rotation of flagella.
